Hypertrophic cardiomyopathy - Marmota marmota marmota (Alpine marmot)
KEGG pathway mmma05410
Organism: Marmota marmota marmota (Alpine marmot) (Eukaryotes > Animals > Mammals > Rodents)
Derived from the reference map by orthology, which does not show that the pathway is active here.
Class: Human Diseases > Cardiovascular disease

Interactions and regulation (reference wiring, genes placed by orthology)
Lama1/Lama2 binds Dag1.
Dag1 binds Dag1.
Dag1 binds Dmd.
Dmd binds Actb group (Actb, Actg1, 107135766 [ACTB_G1], 107149958 [ACTB_G1], 107158205 [ACTB_G1]).
Itgb1 group (Itgb1, Itgb3, Itgb4, Itgb5, Itgb6, Itgb7, Itgb8) binds Actb group.
Sspn binds the complex of Sgcd + Sgcg/Sgcz + Sgcb + Sgca/Sgce.
Dtna binds the complex of Snta1/Sntb1/Sntb2 + Nos1 + Dmd.
Cav3 binds Nos1.
Tnnc1 binds Tnni3 and Tnnt2.
Tnnt2 binds Tnni3 and Tpm1 group (Tpm1, Tpm2, Tpm3, Tpm4, 107141701 [TPM3], 107141896 [TPM3]).
Tnni3 binds Actc1.
Actc1 binds Tpm1 group and 107143932 [MYH6_7]/107147983 [MYH6_7].
107143932 [MYH6_7]/107147983 [MYH6_7] binds Myl3 and Myl2.
Mybpc3 binds 107143932 [MYH6_7]/107147983 [MYH6_7].

Genes
107158322: angiotensin-converting enzyme isoform X1 [K01283; EC 3.4.15.1]
107158323: LOW QUALITY PROTEIN: angiotensin-converting enzyme-like protein Ace3 [K01283; EC 3.4.15.1]
Tnf (107143715): tumor necrosis factor [K03156]
Cacna1c (107154890): voltage-dependent L-type calcium channel subunit alpha-1C isoform X1 [K04850]
Cacna1d (107149619): voltage-dependent L-type calcium channel subunit alpha-1D isoform X1 [K04851]
Cacna1f (107159825): voltage-dependent L-type calcium channel subunit alpha-1F isoform X1 [K04853]
Cacna1s (107140653): voltage-dependent L-type calcium channel subunit alpha-1S [K04857]
Cacna2d1 (107144442): voltage-dependent calcium channel subunit alpha-2/delta-1 isoform X1 [K04858]
Cacna2d2 (107143179): voltage-dependent calcium channel subunit alpha-2/delta-2 isoform X1 [K04859]
Cacna2d3 (125616237): voltage-dependent calcium channel subunit alpha-2/delta-3 [K04860]
Cacna2d4 (125611895): voltage-dependent calcium channel subunit alpha-2/delta-4 isoform X1 [K04861]
Cacnb1 (107160036): voltage-dependent L-type calcium channel subunit beta-1 [K04862]
Cacnb2 (107140389): voltage-dependent L-type calcium channel subunit beta-2 isoform X1 [K04863]
Cacnb3 (107148590): voltage-dependent L-type calcium channel subunit beta-3 isoform X1 [K04864]
Cacnb4 (107136859): voltage-dependent L-type calcium channel subunit beta-4 isoform X1 [K04865]
Cacng1 (107158306): voltage-dependent calcium channel gamma-1 subunit [K04866]
Cacng2 (107139776): voltage-dependent calcium channel gamma-2 subunit [K04867]
Cacng3 (107146871): voltage-dependent calcium channel gamma-3 subunit [K04868]
Cacng4 (107158308): voltage-dependent calcium channel gamma-4 subunit [K04869]
Cacng5 (107158358): voltage-dependent calcium channel gamma-5 subunit [K04870]
Cacng6 (107158869): voltage-dependent calcium channel gamma-6 subunit [K04871]
Cacng7 (107158933): voltage-dependent calcium channel gamma-7 subunit [K04872]
Cacng8 (107158871): voltage-dependent calcium channel gamma-8 subunit [K04873]
Ryr2 (107157936): ryanodine receptor 2 [K04962]
Il6 (107146026): interleukin-6 [K05405]
Igf1 (107139962): insulin-like growth factor I isoform X1 [K05459]
Lama1 (107139357): laminin subunit alpha-1 [K05637]
Lama2 (107152136): laminin subunit alpha-2 isoform X1 [K05637]
107135766: actin beta/gamma 1 [K05692]
107149958: actin beta/gamma 1 [K05692]
Actb (107155983): actin, cytoplasmic 1 [K05692]
Actg1 (107157705): actin, cytoplasmic 2 [K05692]
107158205: actin beta/gamma 1 [K05692]
Itgb1 (107140415): integrin beta-1 isoform X2 [K05719]
Slc8a1 (107137334): sodium/calcium exchanger 1 isoform X12 [K05849]
Slc8a2 (107151315): sodium/calcium exchanger 2 [K05849]
Atp2a1 (107146890): sarcoplasmic/endoplasmic reticulum calcium ATPase 1 [K05853; EC 7.2.2.10]
Atp2a2 (107156426): sarcoplasmic/endoplasmic reticulum calcium ATPase 2 [K05853; EC 7.2.2.10]
Atp2a3 (107159393): sarcoplasmic/endoplasmic reticulum calcium ATPase 3 isoform X2 [K05853; EC 7.2.2.10]
Tnnc1 (107149643): troponin C, slow skeletal and cardiac muscles [K05865]
Dag1 (107143480): dystroglycan 1 [K06265]
Itga2b (107150514): integrin alpha-IIb [K06476]
Itga1 (107151901): integrin alpha 1 [K06480]
Itga2 (107151937): integrin alpha-2 [K06481]
Itga3 (107150463): integrin alpha-3 isoform X2 [K06482]
107138339: integrin alpha 4 [K06483]
Itga5 (107148757): integrin alpha 5 [K06484]
Itga6 (107136925): integrin alpha-6 isoform X1 [K06485]
Itgav (107138529): integrin alpha-V isoform X1 [K06487]
Itgb3 (107160530): integrin beta-3 [K06493]
Itgb4 (107157773): integrin beta 4 [K06525]
Itga7 (107140210): integrin alpha 7 [K06583]
Itga8 (107140227): integrin alpha 8 [K06584]
Itga9 (107145111): integrin alpha 9 [K06585]
Itga10 (107160394): integrin alpha 10 [K06586]
Itga11 (107137983): integrin alpha 11 [K06587]
Itgb5 (107143103): integrin beta-5 isoform X2 [K06588]
Itgb6 (107136880): integrin beta 6 [K06589]
Itgb7 (107148799): integrin beta 7 [K06590]
Itgb8 (107152630): integrin beta 8 [K06591]
Prkaa2 (107141439): 5'-AMP-activated protein kinase catalytic subunit alpha-2 [K07198; EC 2.7.11.31]
Prkaa1 (107146329): 5'-AMP-activated protein kinase catalytic subunit alpha-1 isoform X1 [K07198; EC 2.7.11.31]
Prkab2 (107158637): 5'-AMP-activated protein kinase subunit beta-2 isoform X2 [K07199]
Prkab1 (107158690): 5'-AMP-activated protein kinase subunit beta-1 [K07199]
Prkag3 (107138705): 5'-AMP-activated protein kinase subunit gamma-3 [K07200]
Prkag1 (107148597): 5'-AMP-activated protein kinase subunit gamma-1 isoform X1 [K07200]
Prkag2 (107148919): 5'-AMP-activated protein kinase subunit gamma-2 isoform X1 [K07200]
107151439: 5'-AMP-activated protein kinase, regulatory gamma subunit [K07200]
Des (107138726): desmin [K07610]
107141701: LOW QUALITY PROTEIN: tropomyosin alpha-3 chain-like [K09290]
107141896: LOW QUALITY PROTEIN: tropomyosin alpha-3 chain-like [K09290]
Tpm3 (107156756): tropomyosin alpha-3 chain isoform X5 [K09290]
Agt (107157900): angiotensinogen [K09821]
Myl2 (107156437): myosin regulatory light chain 2, ventricular/cardiac muscle isoform isoform X1 [K10351]
Dmd (107144173): dystrophin [K10366]
Tpm1 (107138046): LOW QUALITY PROTEIN: tropomyosin alpha-1 chain [K10373]
Tpm2 (107147810): tropomyosin beta chain isoform X4 [K10374]
Tpm4 (107145315): tropomyosin alpha-4 chain [K10375]
Tnni3 (107158858): troponin I, cardiac muscle isoform X1 [K12044]
Tnnt2 (107140657): troponin T, cardiac muscle isoform X3 [K12045]
Actc1 (107138248): actin, alpha cardiac muscle 1 [K12314]
Sgcd (107147982): delta-sarcoglycan [K12563]
Sgcg (107153203): gamma-sarcoglycan [K12564]
Sgca (107150459): alpha-sarcoglycan [K12565]
Sgcb (107139229): beta-sarcoglycan [K12566]
Ttn (107138514): titin isoform X1 [K12567; EC 2.7.11.1]
Mybpc3 (107134600): myosin-binding protein C, cardiac-type [K12568]
Emd (107160272): emerin [K12569]
Lmna (107156698): lamin A/C [K12641]
Myl3 (107145411): myosin light chain 3 isoform X1 [K12749]
Cav3 (107150176): caveolin-3 [K12959]
Nos1 (107156451): LOW QUALITY PROTEIN: nitric oxide synthase, brain [K13240; EC 1.14.13.39]
Tgfb1 (107151630): transforming growth factor beta-1 proprotein [K13375]
Tgfb2 (107140543): transforming growth factor beta-2 proprotein isoform X2 [K13376]
Tgfb3 (107149439): transforming growth factor beta-3 proprotein [K13377]
Edn1 (107149254): endothelin-1 [K16366]
107143932: myosin-6 [K17751]
107147983: myosin-7 [K17751]
Sspn (107152731): sarcospan [K22194]
Snta1 (107140251): alpha-syntrophin [K24063]
Sntb1 (107142781): beta-syntrophin [K24064]
Sntb2 (107151065): beta-syntrophin [K24064]
Dtna (107139550): dystrobrevin alpha [K26998]
Sgce (107144454): epsilon-sarcoglycan [K27061]
Sgcz (107142605): zeta-sarcoglycan [K27062]
